Pathway: Peptidoglycan biosynthesis - Symbiobacterium thermophilum
KEGG pathway sth00550
Organism: Symbiobacterium thermophilum (Prokaryotes > Bacteria > Clostridia > Symbiobacterium)
Projected from a reference pathway through KEGG orthologs, so not all of it need apply to this organism.
Class: Metabolism > Glycan biosynthesis and metabolism

Peptidoglycan is a macromolecule made of long aminosugar strands cross-linked by short peptides. It forms the cell wall in bacteria surrounding the cytoplasmic membrane. The glycan strands are typically comprised of repeating N-acetylglucosamine (GlcNAc) and N-acetylmuramic acid (MurNAc) disaccharides. Each MurNAc is linked to a peptide of three to five amino acid residues. Disaccharide subunits are first assembled on the cytoplasmic side of the bacterial membrane on a polyisoprenoid anchor (lipid I and II). Polymerization of disaccharide subunits by transglycosylases and cross-linking of glycan strands by transpeptidases occur on the other side of the membrane. Bacterial cell wall biosynthesis inhibitors form a major class of antibiotics.

## Reactions
- UDP-N-acetyl-alpha-D-glucosamine => UDP-N-acetyl-3-(1-carboxyvinyl)-D-glucosamine. Phosphoenolpyruvate + UDP-N-acetyl-alpha-D-glucosamine <=> UDP-N-acetyl-3-(1-carboxyvinyl)-D-glucosamine + Orthophosphate (R00660, EC 2.5.1.7). Catalysed by UDP-N-acetylglucosamine 1-carboxyvinyltransferase: STH1212, STH2915, STH3304.
- UDP-N-acetyl-3-(1-carboxyvinyl)-D-glucosamine => UDP-N-acetylmuramate. UDP-N-acetylmuramate + NAD+ <=> UDP-N-acetyl-3-(1-carboxyvinyl)-D-glucosamine + NADH + H+ (R03191, EC 1.3.1.98). Catalysed by UDP-N-acetylmuramate dehydrogenase: STH1211, STH692.
- UDP-N-acetylmuramate => UDP-N-acetylmuramoyl-L-alanine. ATP + UDP-N-acetylmuramate + L-Alanine <=> ADP + Orthophosphate + UDP-N-acetylmuramoyl-L-alanine (R03193, EC 6.3.2.8). Catalysed by UDP-N-acetylmuramate--alanine ligase: STH2918.
- UDP-N-acetylmuramoyl-L-alanine => UDP-N-acetylmuramoyl-L-alanyl-D-glutamate. ATP + UDP-N-acetylmuramoyl-L-alanine + D-Glutamate <=> ADP + Orthophosphate + UDP-N-acetylmuramoyl-L-alanyl-D-glutamate (R02783, EC 6.3.2.9). Catalysed by UDP-N-acetylmuramoylalanine--D-glutamate ligase: STH1031.
- UDP-N-acetylmuramoyl-L-alanyl-gamma-D-glutamyl-L-lysine + D-Alanyl-D-alanine => UDPMurNAc(oyl-L-Ala-D-gamma-Glu-L-Lys-D-Ala-D-Ala). ATP + UDP-N-acetylmuramoyl-L-alanyl-gamma-D-glutamyl-L-lysine + D-Alanyl-D-alanine <=> ADP + Orthophosphate + UDPMurNAc(oyl-L-Ala-D-gamma-Glu-L-Lys-D-Ala-D-Ala) (R04573, EC 6.3.2.10). Catalysed by UDP-N-acetylmuramoyl-tripeptide--D-alanyl-D-alanine ligase: STH1207.
- UDPMurNAc(oyl-L-Ala-D-gamma-Glu-L-Lys-D-Ala-D-Ala) + di-trans,poly-cis-Undecaprenyl phosphate => MurAc(oyl-L-Ala-D-gamma-Glu-L-Lys-D-Ala-D-Ala)-diphospho-undecaprenol. UDPMurNAc(oyl-L-Ala-D-gamma-Glu-L-Lys-D-Ala-D-Ala) + di-trans,poly-cis-Undecaprenyl phosphate <=> UMP + MurAc(oyl-L-Ala-D-gamma-Glu-L-Lys-D-Ala-D-Ala)-diphospho-undecaprenol (R05629, EC 2.7.8.13). Catalysed by phospho-N-acetylmuramoyl-pentapeptide-transferase: STH1208.
- MurAc(oyl-L-Ala-D-gamma-Glu-L-Lys-D-Ala-D-Ala)-diphospho-undecaprenol => Undecaprenyl-diphospho-N-acetylmuramoyl-(N-acetylglucosamine)-L-alanyl-gamma-D-glutamyl-L-lysyl-D-alanyl-D-alanine. MurAc(oyl-L-Ala-D-gamma-Glu-L-Lys-D-Ala-D-Ala)-diphospho-undecaprenol + UDP-N-acetyl-alpha-D-glucosamine <=> Undecaprenyl-diphospho-N-acetylmuramoyl-(N-acetylglucosamine)-L-alanyl-gamma-D-glutamyl-L-lysyl-D-alanyl-D-alanine + UDP (R05662, EC 2.4.1.227). Catalysed by UDP-N-acetylglucosamine--N-acetylmuramyl-(pentapeptide) pyrophosphoryl-undecaprenol N-acetylglucosamine transferase: STH1210.
- Undecaprenyl-diphospho-N-acetylmuramoyl-(N-acetylglucosamine)-L-alanyl-gamma-D-glutamyl-L-lysyl-D-alanyl-D-alanine => Undecaprenyl-diphospho-N-acetylmuramoyl-(N-acetylglucosamine)-L-alanyl-D-isoglutaminyl-L-lysyl-D-alanyl-D-alanine. ATP + Undecaprenyl-diphospho-N-acetylmuramoyl-(N-acetylglucosamine)-L-alanyl-gamma-D-glutamyl-L-lysyl-D-alanyl-D-alanine + Ammonia <=> ADP + Orthophosphate + Undecaprenyl-diphospho-N-acetylmuramoyl-(N-acetylglucosamine)-L-alanyl-D-isoglutaminyl-L-lysyl-D-alanyl-D-alanine (R05030, EC 6.3.5.13). Catalysed by lipid II isoglutaminyl synthase (glutamine-hydrolysing): STH1067; lipid II isoglutaminyl synthase (glutamine-hydrolysing): STH1066.
- UDP-N-acetylmuramoyl-L-alanyl-D-glutamate => UDP-N-acetylmuramoyl-L-alanyl-gamma-D-glutamyl-meso-2,6-diaminopimelate. ATP + UDP-N-acetylmuramoyl-L-alanyl-D-glutamate + meso-2,6-Diaminoheptanedioate <=> ADP + Orthophosphate + UDP-N-acetylmuramoyl-L-alanyl-gamma-D-glutamyl-meso-2,6-diaminopimelate (R02788, EC 6.3.2.13). Catalysed by UDP-N-acetylmuramoyl-L-alanyl-D-glutamate--2,6-diaminopimelate ligase: STH1206, STH2731.
- UDP-N-acetylmuramoyl-L-alanyl-gamma-D-glutamyl-meso-2,6-diaminopimelate + D-Alanyl-D-alanine => UDP-N-acetylmuramoyl-L-alanyl-D-glutamyl-6-carboxy-L-lysyl-D-alanyl-D-alanine. ATP + UDP-N-acetylmuramoyl-L-alanyl-gamma-D-glutamyl-meso-2,6-diaminopimelate + D-Alanyl-D-alanine <=> ADP + Orthophosphate + UDP-N-acetylmuramoyl-L-alanyl-D-glutamyl-6-carboxy-L-lysyl-D-alanyl-D-alanine (R04617, EC 6.3.2.10). Catalysed by UDP-N-acetylmuramoyl-tripeptide--D-alanyl-D-alanine ligase: STH1207.
- UDP-N-acetylmuramoyl-L-alanyl-D-glutamyl-6-carboxy-L-lysyl-D-alanyl-D-alanine + di-trans,poly-cis-Undecaprenyl phosphate => Undecaprenyl-diphospho-N-acetylmuramoyl-L-alanyl-D-glutamyl-meso-2,6-diaminopimeloyl-D-alanyl-D-alanine. UDP-N-acetylmuramoyl-L-alanyl-D-glutamyl-6-carboxy-L-lysyl-D-alanyl-D-alanine + di-trans,poly-cis-Undecaprenyl phosphate <=> UMP + Undecaprenyl-diphospho-N-acetylmuramoyl-L-alanyl-D-glutamyl-meso-2,6-diaminopimeloyl-D-alanyl-D-alanine (R05630, EC 2.7.8.13). Catalysed by phospho-N-acetylmuramoyl-pentapeptide-transferase: STH1208.
- Undecaprenyl-diphospho-N-acetylmuramoyl-L-alanyl-D-glutamyl-meso-2,6-diaminopimeloyl-D-alanyl-D-alanine => Undecaprenyl-diphospho-N-acetylmuramoyl-(N-acetylglucosamine)-L-alanyl-D-glutamyl-meso-2,6-diaminopimeloyl-D-alanyl-D-alanine. Undecaprenyl-diphospho-N-acetylmuramoyl-L-alanyl-D-glutamyl-meso-2,6-diaminopimeloyl-D-alanyl-D-alanine + UDP-N-acetyl-alpha-D-glucosamine <=> Undecaprenyl-diphospho-N-acetylmuramoyl-(N-acetylglucosamine)-L-alanyl-D-glutamyl-meso-2,6-diaminopimeloyl-D-alanyl-D-alanine + UDP (R05032, EC 2.4.1.227). Catalysed by UDP-N-acetylglucosamine--N-acetylmuramyl-(pentapeptide) pyrophosphoryl-undecaprenol N-acetylglucosamine transferase: STH1210.
- UDP-N-acetyl-3-(1-carboxyvinyl)-D-glucosamine => UDP-N-acetylmuramate. UDP-N-acetylmuramate + NADP+ <=> UDP-N-acetyl-3-(1-carboxyvinyl)-D-glucosamine + NADPH + H+ (R03192, EC 1.3.1.98). Catalysed by UDP-N-acetylmuramate dehydrogenase: STH1211, STH692.
- D-Alanine <=> D-Alanyl-D-alanine. ATP + 2 D-Alanine <=> ADP + Orthophosphate + D-Alanyl-D-alanine (R01150, EC 6.3.2.4). Catalysed by D-alanine-D-alanine ligase: STH512.
- trans,trans-Farnesyl diphosphate => di-trans,poly-cis-Undecaprenyl diphosphate. trans,trans-Farnesyl diphosphate + 8 Isopentenyl diphosphate <=> di-trans,poly-cis-Undecaprenyl diphosphate + 8 Diphosphate (R06447, EC 2.5.1.31). Catalysed by undecaprenyl diphosphate synthase: STH1496.
- di-trans,poly-cis-Undecaprenyl diphosphate => di-trans,poly-cis-Undecaprenyl phosphate. di-trans,poly-cis-Undecaprenyl diphosphate + H2O <=> di-trans,poly-cis-Undecaprenyl phosphate + Orthophosphate (R05627, EC 3.6.1.27). Catalysed by undecaprenyl-diphosphatase: STH2495.

## Other genes on the map
- STH437: penicillin-binding protein [K05366; EC 2.4.99.28, 3.4.16.4]
- spoVE (STH1209): stage V sporulation protein E [K03588; EC 2.4.99.28]
- spoVE (STH2914): stage V sporulation protein E [K03588; EC 2.4.99.28]
- ftsW (STH3172): cell division protein [K05837; EC 2.4.99.28]
- spoVD (STH1991): stage V sporulation protein D [K05515; EC 3.4.16.4]
- STH2131: penicillin-binding protein [K05515; EC 3.4.16.4]
- STH2392: soprulation specific penicillin-binding protein [K03587; EC 3.4.16.4]
- STH1205: soprulation-specific penicillin-binding protein [K08384]
- STH1585: D-alanyl-D-alanine carboxypeptidase [K07258; EC 3.4.16.4]
- STH1815: D-alanyl-D-alanine carboxypeptidase [K07258; EC 3.4.16.4]
- STH2375: D-alanyl-D-alanine carboxypeptidase [K07258; EC 3.4.16.4]
- STH2587: D-alanyl-D-alanine carboxypeptidase [K07258; EC 3.4.16.4]
- STH989: D-alanyl-D-alanine carboxypeptidase-like protein [K07258; EC 3.4.16.4]
- STH1075: putative D-alanyl-D-alanine carboxypeptidase [K07260; EC 3.4.17.14]
